A KEGG organism pathway
Organism: Spirosoma endbachense (Prokaryotes > Bacteria > Bacteroidota > Spirosoma)
Genes are placed on KEGG's reference pathway by orthology. The organism may not use every step.

Reaction sequence 1 (genes listed for only part of it)
1. Hydroxyproline <=> cis-4-Hydroxy-D-proline (R03296, EC 5.1.1.8). Catalysed by 4-hydroxyproline epimerase: GJR95_14665.
2. cis-4-Hydroxy-D-proline => 1-Pyrroline-4-hydroxy-2-carboxylate. Reaction R11428. No gene is listed for this step.
3. 1-Pyrroline-4-hydroxy-2-carboxylate => 2,5-Dioxopentanoate. 1-Pyrroline-4-hydroxy-2-carboxylate + H2O <=> 2,5-Dioxopentanoate + Ammonia (R02280, EC 3.5.4.22). Catalysed by 1-pyrroline-4-hydroxy-2-carboxylate deaminase: GJR95_14660.
4. 2,5-Dioxopentanoate => 2-Oxoglutarate. 2,5-Dioxopentanoate + NADP+ + H2O <=> 2-Oxoglutarate + NADPH + H+ (R00264, EC 1.2.1.26). Catalysed by 2,5-dioxopentanoate dehydrogenase: GJR95_06315.

Further reactions
L-Arginine <=> D-Arginine (R00567, EC 5.1.1.10). Catalysed by amino-acid racemase: GJR95_36685.
L-Alanine <=> D-Alanine (R00401, EC 5.1.1.1). Catalysed by Alr-MurF fusion protein: GJR95_08305.
D-Alanine => D-Alanyl-D-alanine. ATP + 2 D-Alanine <=> ADP + Orthophosphate + D-Alanyl-D-alanine (R01150, EC 6.3.2.4). Catalysed by D-alanine-D-alanine ligase: GJR95_19770.
L-Glutamine <=> D-Glutamine (R00579, EC 5.1.1.10). Catalysed by amino-acid racemase: GJR95_36685.
D-Glutamine => D-Glutamate. D-Glutamine + H2O <=> D-Glutamate + Ammonia (R01579, EC 3.5.1.2). Catalysed by phosphoribosylformylglycinamidine synthase subunit PurQ / glutaminase: purQ (GJR95_14040).
D-Glutamate => UDP-N-acetylmuramoyl-L-alanyl-D-glutamate. ATP + UDP-N-acetylmuramoyl-L-alanine + D-Glutamate <=> ADP + Orthophosphate + UDP-N-acetylmuramoyl-L-alanyl-D-glutamate (R02783, EC 6.3.2.9). Catalysed by UDP-N-acetylmuramoylalanine--D-glutamate ligase: murD (GJR95_26495).
N-Acetyl-D-glutamate <=> N-Acetyl-L-glutamate (R13097, EC 5.1.1.25). Catalysed by L-Ala-D/L-Glu epimerase / N-acetyl-D-glutamate racemase: GJR95_03105, GJR95_19295.
L-Glutamate <=> D-Glutamate (R00260, EC 5.1.1.3). Catalysed by glutamate racemase: murI (GJR95_23350).
L-Serine <=> D-Serine (R00589, EC 5.1.1.10). Catalysed by amino-acid racemase: GJR95_36685.
L-Ornithine <=> D-Ornithine (R00672, EC 5.1.1.10). Catalysed by amino-acid racemase: GJR95_36685.
D-Phenylalanine => Phenylpyruvate. D-Phenylalanine + H2O + Quinone <=> Phenylpyruvate + Ammonia + Hydroquinone (R01374, EC 1.4.5.1). Catalysed by D-amino-acid dehydrogenase: GJR95_14670.
L-Cysteine <=> D-Cysteine (R00903, EC 5.1.1.10). Catalysed by amino-acid racemase: GJR95_36685.
LL-2,6-Diaminoheptanedioate <=> meso-2,6-Diaminoheptanedioate (R02735, EC 5.1.1.7). Catalysed by diaminopimelate epimerase: GJR95_18230.
meso-2,6-Diaminoheptanedioate => L-Lysine. meso-2,6-Diaminoheptanedioate <=> L-Lysine + CO2 (R00451, EC 4.1.1.20). Catalysed by diaminopimelate decarboxylase: lysA (GJR95_20640).
L-Lysine <=> D-Lysine (R00460, EC 5.1.1.10). Catalysed by amino-acid racemase: GJR95_36685.

This pathway is D-Amino acid metabolism - Spirosoma endbachense.
KEGG pathway senf00470
Class: Metabolism > Metabolism of other amino acids
